Organism: Agromyces albus. Proteins placed by automatic annotation (unreviewed entries).

Sub-pathway: (R)-pantoate from 3-methyl-2-oxobutanoate
Step 1 of 2: 3-methyl-2-oxobutanoate hydroxymethyltransferase (EC 2.1.2.11). Genes: panB (ESP51_16950, A0A4Q2KVX8)
  (6R)-5,10-methylene-5,6,7,8-tetrahydrofolate + 3-methyl-2-oxobutanoate + H2O = 2-dehydropantoate + (6S)-5,6,7,8-tetrahydrofolate [RHEA:11824]
Step 2 of 2: 2-dehydropantoate 2-reductase (EC 1.1.1.169). Genes: ESP51_13060 (A0A4Q2KVE1)
  (R)-pantoate + NADP(+) = 2-dehydropantoate + NADPH + H(+) [RHEA:16233]

Sub-pathway: (R)-pantothenate from (R)-pantoate and beta-alanine
Step 1 of 1: pantoate--beta-alanine ligase (AMP-forming) (EC 6.3.2.1). Genes: panC (ESP51_14475, A0A4Q2KUN2)
  (R)-pantoate + beta-alanine + ATP = (R)-pantothenate + AMP + diphosphate + H(+) [RHEA:10912]

Pathway: (R)-pantothenate biosynthesis (cofactor biosynthesis) in Agromyces albus.
